Cysteine biosynthesis in Syntrophothermus lipocalidus DSM 12680

Genome GCF_000092405.1 (Clostridia); 2 of 8 orthologous groups present.

- CysE, Serine acetyltransferase (COG1045; EC 2.3.1.30): SLIP_RS11220 (WP_013176403.1, 239 aa)
- CysK, Cysteine synthase (COG0031; EC 2.5.1.47): SLIP_RS01185 (WP_041432553.1, 305 aa), SLIP_RS08370 (WP_013175843.1, 344 aa)
Not found in this genome: CysN (COG2895), MET3 (COG2046), CysC (COG0529), CysH (COG0175), CysJ (COG0369), CysI (COG0155)
